A KEGG organism pathway
Organism: Pseudomonas denitrificans (nom. rej.) (Prokaryotes > Bacteria > other Gammaproteobacteria > Halopseudomonas)
Projected from a reference pathway through KEGG orthologs, so not all of it need apply to this organism.

Reactions:
* 2-Fluorobenzoate => 2-Fluorocyclohexadiene-cis,cis-1,2-diol-1-carboxylate. 2-Fluorobenzoate + NADH + H+ + Oxygen <=> 2-Fluorocyclohexadiene-cis,cis-1,2-diol-1-carboxylate + NAD+ (R08100, EC 1.14.12.10). Catalysed by benzoate/toluate 1,2-dioxygenase subunit alpha: benA (F1C79_04585); benzoate/toluate 1,2-dioxygenase subunit beta: benB (F1C79_04590); benzoate/toluate 1,2-dioxygenase reductase component: F1C79_04595.
* 2-Fluorobenzoate => 6-Fluorocyclohexadiene-cis,cis-1,2-diol-1-carboxylate. 2-Fluorobenzoate + NADH + H+ + Oxygen <=> 6-Fluorocyclohexadiene-cis,cis-1,2-diol-1-carboxylate + NAD+ (R08101, EC 1.14.12.10). Catalysed by benzoate/toluate 1,2-dioxygenase subunit alpha: benA; benzoate/toluate 1,2-dioxygenase subunit beta: benB; benzoate/toluate 1,2-dioxygenase reductase component: F1C79_04595.
* 3-Fluorocatechol => 2-Fluoro-cis,cis-muconate. 3-Fluorocatechol + Oxygen <=> 2-Fluoro-cis,cis-muconate (R08114, EC 1.13.11.1). Catalysed by catechol 1,2-dioxygenase: catA (F1C79_04620), catA (F1C79_08270).
* 4-Fluorocatechol => 3-Fluoro-cis,cis-muconate. 4-Fluorocatechol + Oxygen <=> 3-Fluoro-cis,cis-muconate (R08115, EC 1.13.11.1). Catalysed by catechol 1,2-dioxygenase: catA.
* 3-Fluoro-cis,cis-muconate <=> 4-Fluoromuconolactone (R08116, EC 5.5.1.1). Catalysed by muconate cycloisomerase: F1C79_04610.
* 3-Fluorobenzoate => 3-Fluorocyclohexadiene-cis,cis-1,2-diol-1-carboxylate. 3-Fluorobenzoate + NADH + Oxygen + H+ <=> 3-Fluorocyclohexadiene-cis,cis-1,2-diol-1-carboxylate + NAD+ (R08108, EC 1.14.12.10). Catalysed by benzoate/toluate 1,2-dioxygenase subunit alpha: benA; benzoate/toluate 1,2-dioxygenase subunit beta: benB; benzoate/toluate 1,2-dioxygenase reductase component: F1C79_04595.
* 3-Fluorocyclohexadiene-cis,cis-1,2-diol-1-carboxylate => 3-Fluorocatechol. 3-Fluorocyclohexadiene-cis,cis-1,2-diol-1-carboxylate + NAD+ <=> 3-Fluorocatechol + NADH + CO2 + H+ (R08111, EC 1.3.1.25). Catalysed by dihydroxycyclohexadiene carboxylate dehydrogenase: F1C79_04600.
* 3-Fluorobenzoate => 5-Fluorocyclohexadiene-cis,cis-1,2-diol-1-carboxylate. 3-Fluorobenzoate + NADH + H+ + Oxygen <=> 5-Fluorocyclohexadiene-cis,cis-1,2-diol-1-carboxylate + NAD+ (R08109, EC 1.14.12.10). Catalysed by benzoate/toluate 1,2-dioxygenase subunit alpha: benA; benzoate/toluate 1,2-dioxygenase subunit beta: benB; benzoate/toluate 1,2-dioxygenase reductase component: F1C79_04595.
* 5-Fluorocyclohexadiene-cis,cis-1,2-diol-1-carboxylate => 4-Fluorocatechol. 5-Fluorocyclohexadiene-cis,cis-1,2-diol-1-carboxylate + NAD+ <=> 4-Fluorocatechol + NADH + CO2 + H+ (R08112, EC 1.3.1.25). Catalysed by dihydroxycyclohexadiene carboxylate dehydrogenase: F1C79_04600.
* 4-Fluorobenzoate => 4-Fluorocyclohexadiene-cis,cis-1,2-diol-1-carboxylate. 4-Fluorobenzoate + NADH + H+ + Oxygen <=> 4-Fluorocyclohexadiene-cis,cis-1,2-diol-1-carboxylate + NAD+ (R08110, EC 1.14.12.10). Catalysed by benzoate/toluate 1,2-dioxygenase subunit alpha: benA; benzoate/toluate 1,2-dioxygenase subunit beta: benB; benzoate/toluate 1,2-dioxygenase reductase component: F1C79_04595.
* 4-Fluorocyclohexadiene-cis,cis-1,2-diol-1-carboxylate => 4-Fluorocatechol. 4-Fluorocyclohexadiene-cis,cis-1,2-diol-1-carboxylate + NAD+ <=> 4-Fluorocatechol + NADH + CO2 + H+ (R08113, EC 1.3.1.25). Catalysed by dihydroxycyclohexadiene carboxylate dehydrogenase: F1C79_04600.

The pathway described above: Fluorobenzoate degradation - Pseudomonas denitrificans (nom. rej.)
KEGG pathway pden00364
Class: Metabolism > Xenobiotics biodegradation and metabolism
